EMBL GEMs Pseudoalteromonas espejiana ATCC 29659: Threonine and Lysine Metabolism
Organism: Pseudoalteromonas espejiana ATCC 29659
13 reactions and 20 genes.
The model file names no subsystems; reactions are grouped by the subsystem or pathway that their identifiers have in BiGG, VMH, KEGG or MetaCyc, so a group may be only a fragment of its pathway.

reaction | equation | compartment | EC | gene rule | PMID
Aspartate kinase | L-Aspartate + ATP <=> 4-Phospho-L-aspartate + ADP | cytosol | 2.7.2.4 | WP_089346753.1 or WP_089346852.1 or WP_089347942.1 or WP_089349071.1 | -
Aspartate-semialdehyde dehydrogenase | L-Aspartate 4-semialdehyde + Nicotinamide adenine dinucleotide phosphate + Phosphate <=> 4-Phospho-L-aspartate + H+ + Nicotinamide adenine dinucleotide phosphate - reduced | cytosol | 1.2.1.11 | WP_089348206.1 or WP_089349790.1 | -
L-allo-threonine dehydrogenase | L-Allo-threonine + Nicotinamide adenine dinucleotide phosphate <=> L-2-Amino-3-oxobutanoate + H+ + Nicotinamide adenine dinucleotide phosphate - reduced | cytosol | 1.1.1.381 | WP_089348147.1 or WP_089349405.1 | -
Homoserine dehydrogenase (NADPH) | L-Homoserine + Nicotinamide adenine dinucleotide phosphate <=> L-Aspartate 4-semialdehyde + H+ + Nicotinamide adenine dinucleotide phosphate - reduced | cytosol | 1.1.1.3 | WP_089346852.1 or WP_089349071.1 | -
Dihydrodipicolinate synthase | L-Aspartate 4-semialdehyde + Pyruvate => 2,3-Dihydrodipicolinate + H+ + 2 H2O | cytosol | - | WP_089346381.1 or WP_089349678.1 | -
Dihydrodipicolinate reductase (NADPH) | 2,3-Dihydrodipicolinate + H+ + Nicotinamide adenine dinucleotide phosphate - reduced => Nicotinamide adenine dinucleotide phosphate + 2,3,4,5-Tetrahydrodipicolinate | cytosol | 1.3.1.26 | WP_089347972.1 | -
Tetrahydrodipicolinate succinylase | H2O + Succinyl-CoA + 2,3,4,5-Tetrahydrodipicolinate => Coenzyme A + N-Succinyl-2-L-amino-6-oxoheptanedioate | cytosol | 2.3.1.117 | WP_010557180.1 | -
Succinyldiaminopimelate transaminase | 2-Oxoglutarate + N-Succinyl-LL-2,6-diaminoheptanedioate <=> L-Glutamate + N-Succinyl-2-L-amino-6-oxoheptanedioate | cytosol | 2.6.1.17 | WP_089346415.1 | -
Homoserine kinase | ATP + L-Homoserine => ADP + H+ + O-Phospho-L-homoserine | cytosol | 2.7.1.39 | WP_089346853.1 | -
Threonine synthase | H2O + O-Phospho-L-homoserine => Phosphate + L-Threonine | cytosol | 4.2.3.1 | WP_089346854.1 | -
Succinyl-diaminopimelate desuccinylase | H2O + N-Succinyl-LL-2,6-diaminoheptanedioate => LL-2,6-Diaminoheptanedioate + Succinate | cytosol | 3.5.1.18 | WP_089347026.1 or WP_089347440.1 | -
Diaminopimelate epimerase | LL-2,6-Diaminoheptanedioate <=> Meso-2,6-Diaminoheptanedioate | cytosol | 5.1.1.7 | WP_058547704.1 | -
Diaminopimelate decarboxylase | Meso-2,6-Diaminoheptanedioate + H+ => CO2 + L-Lysine | cytosol | 4.1.1.20 | WP_089346298.1 or WP_089346379.1 | -